Glycine, serine and threonine metabolism in Lachancea thermotolerans
Subsystem of ecModel_batch (Yeast-Species-GEMs, ec_Lachancea_thermotolerans_GEM), a genome-scale metabolic model of Lachancea thermotolerans. It holds 59 reactions and 35 genes.

1. 4-hydroxy-L-threonine synthase (r_0069), EC 4.2.3.1
   4-(phosphonooxy)-L-threonine + H2O => 4-hydroxy-L-threonine + phosphate  (cytoplasm)
   Genes: THR4 [C5DBY5_LACTC]

2. alanine glyoxylate aminotransferase (r_0156), EC 2.6.1.44
   glyoxylate + L-alanine => L-glycine + pyruvate  (cytoplasm)
   Genes: AGX1 [C5DNN3_LACTC]

3. glycine hydroxymethyltransferase (reversible) (r_0502_REV), EC 2.1.2.1
   5,10-methylenetetrahydrofolate + H2O + L-glycine => L-serine + THF  (cytoplasm)
   Genes: SHM2 [YLR058C]

4. glycine hydroxymethyltransferase (r_0502), EC 2.1.2.1
   L-serine + THF => 5,10-methylenetetrahydrofolate + H2O + L-glycine  (cytoplasm)
   Genes: SHM2 [YLR058C]

5. L-serine deaminase (r_0689), EC 4.3.1.17, 4.3.1.19
   L-serine => ammonium + pyruvate  (cytoplasm)
   Genes: CHA1 [C5DJY9_LACTC]

6. L-serine dehydrogenase (r_0690), EC 1.1.1.381
   L-serine + NADP(+) => H+ + L-alpha-formylglycine + NADPH  (cytoplasm)
   Genes: YMR226C [C5DF83_LACTC]

7. cystathionine beta-synthase (No1) (r_0309No1)
   L-homocysteine + L-serine + 1.292e-05 prot_C5DGC1 => H2O + L-cystathionine  (cytoplasm)
   Genes: CYS4 [C5DGC1_LACTC]

8. cystathionine g-lyase (r_0310), EC 4.4.1.1
   H2O + L-cystathionine => 2-oxobutanoate + ammonium + L-cysteine  (cytoplasm)
   Genes: CYS3 [C5DG64_LACTC]

9. O-succinylhomoserine lyase (L-cysteine) (r_0815), EC 4.4.1.1
   L-cysteine + O-succinyl-L-homoserine => H+ + L-cystathionine + succinate  (cytoplasm)
   Genes: YLL058W or YML082W [C5DFU1_LACTC] or CYS3 [C5DG64_LACTC]

10. O-succinylhomoserine lyase (L-cysteine) (reversible) (r_0815_REV), EC 4.4.1.1
   H+ + L-cystathionine + succinate => L-cysteine + O-succinyl-L-homoserine  (cytoplasm)
   Genes: YLL058W or YML082W [C5DFU1_LACTC] or CYS3 [C5DG64_LACTC]

11. tryptophan synthase (indoleglycerol phosphate) (No1) (r_1055No1)
   1-C-(indol-3-yl)glycerol 3-phosphate + L-serine + 0.012456 prot_C5DHV1 => glyceraldehyde 3-phosphate + H2O + L-tryptophan  (cytoplasm)
   Genes: TRP5 [C5DHV1_LACTC]

12. sedoheptulose bisphosphatase (r_2126), EC 3.1.3.37
   sedoheptulose 1,7-bisphosphate => phosphate + sedoheptulose 7-phosphate  (cytoplasm)
   Genes: SHB17 [C5DKP1_LACTC]

13. aspartate kinase (No1) (r_0215No1)
   ATP + L-aspartate + 1.2237e-06 prot_C5DBN1 => 4-phospho-L-aspartate + ADP  (cytoplasm)
   Genes: HOM3 [C5DBN1_LACTC]

14. aspartate-semialdehyde dehydrogenase (r_0219), EC 1.2.1.11
   4-phospho-L-aspartate + H+ + NADPH => L-aspartate 4-semialdehyde + NADP(+) + phosphate  (cytoplasm)
   Genes: HOM2 [C5DMV0_LACTC]

15. homoserine dehydrogenase (NADH) (No1) (r_0546No1)
   H+ + L-aspartate 4-semialdehyde + NADH + 1.2302e-05 prot_C5DFS1 => L-homoserine + NAD  (cytoplasm)
   Genes: HOM6 [C5DFS1_LACTC]

16. homoserine kinase (r_0548), EC 2.7.1.39
   ATP + L-homoserine => ADP + H+ + O-phospho-L-homoserine  (cytoplasm)
   Genes: THR1 [C5DM98_LACTC]

17. threonine synthase (r_1041), EC 4.2.3.1
   H2O + O-phospho-L-homoserine => L-threonine + phosphate  (cytoplasm)
   Genes: THR4 [C5DBY5_LACTC]

18. L-threonine deaminase (r_0692), EC 4.3.1.17, 4.3.1.19
   L-threonine => 2-oxobutanoate + ammonium  (cytoplasm)
   Genes: CHA1 [C5DJY9_LACTC]

19. threonine aldolase (r_1040), EC 4.1.2.48
   L-threonine => acetaldehyde + L-glycine  (cytoplasm)
   Genes: GLY1 [C5DDR4_LACTC]

20. homoserine dehydrogenase (NADP) (No1) (r_0547No1)
   H+ + L-aspartate 4-semialdehyde + NADPH + 1.2302e-05 prot_C5DFS1 => L-homoserine + NADP(+)  (cytoplasm)
   Genes: HOM6 [C5DFS1_LACTC]

21. L-allo-threonine dehydrogenase (r_0676), EC 1.1.1.381
   L-allothreonine + NADP(+) => H+ + L-2-amino-3-oxobutanoate + NADPH  (cytoplasm)
   Genes: YMR226C [C5DF83_LACTC]

22. L-allo-threonine dehydrogenase (reversible) (r_0676_REV), EC 1.1.1.381
   H+ + L-2-amino-3-oxobutanoate + NADPH => L-allothreonine + NADP(+)  (cytoplasm)
   Genes: YMR226C [C5DF83_LACTC]

23. L-allo-threonine aldolase (r_0675), EC 4.1.2.48
   L-allothreonine => acetaldehyde + L-glycine  (cytoplasm)
   Genes: GLY1 [C5DDR4_LACTC]

24. L-threonine deaminase (No1) (r_0693No1)
   L-threonine [mitochondrion] + 9.6787e-07 prot_C5DCQ0 [cytoplasm] => 2-oxobutanoate [mitochondrion] + ammonium [mitochondrion]
   Genes: ILV1 [C5DCQ0_LACTC]

25. pyruvate dehydrogenase (No1) (r_0961No1)
   CoA [mitochondrion] + NAD [mitochondrion] + pyruvate [mitochondrion] + 3.9739e-06 prot_C5DBI9 [cytoplasm] + 3.9739e-06 prot_C5DCC4 [cytoplasm] + 3.9739e-06 prot_C5DMH5 [cytoplasm] + 3.9739e-06 prot_C5DN45 [cytoplasm] + 3.9739e-06 prot_C5E2N9 [cytoplasm] => acetyl-CoA [mitochondrion] + CO2 [mitochondrion] + NADH [mitochondrion]
   Genes: PDB1 [C5E2N9_LACTC] and PDA1 [C5DN45_LACTC] and LPD1 [C5DBI9_LACTC] and PDX1 [C5DCC4_LACTC] and LAT1 [C5DMH5_LACTC]

26. tetrahydrofolate aminomethyltransferase (No1) (r_1030No1)
   5,10-methenyl-THF [mitochondrion] + H2O [mitochondrion] + 3.0899e-07 prot_C5DBI9 [cytoplasm] + 3.0899e-07 prot_C5DEC3 [cytoplasm] + 3.0899e-07 prot_C5DFY8 [cytoplasm] + 3.0899e-07 prot_C5E278 [cytoplasm] => 5-formyltetrahydrofolic acid [mitochondrion] + H+ [mitochondrion]
   Genes: GCV3 [C5DFY8_LACTC] and GCV1 [C5DEC3_LACTC] and LPD1 [C5DBI9_LACTC] and GCV2 [C5E278_LACTC]

27. PS synthase (1-16:0, 2-16:1), ER membrane (No1) (r_2446No1)
   CDP-diacylglycerol (1-16:0, 2-16:1) [endoplasmic reticulum membrane] + L-serine [endoplasmic reticulum membrane] + 8.547e-07 prot_C5DLM8 [cytoplasm] => H+ [endoplasmic reticulum membrane] + CMP [endoplasmic reticulum membrane] + phosphatidyl-L-serine (1-16:0, 2-16:1) [endoplasmic reticulum membrane]
   Genes: CHO1 [C5DLM8_LACTC]

28. PS synthase (1-16:1, 2-16:1), ER membrane (No1) (r_2447No1)
   CDP-diacylglycerol (1-16:1, 2-16:1) [endoplasmic reticulum membrane] + L-serine [endoplasmic reticulum membrane] + 8.547e-07 prot_C5DLM8 [cytoplasm] => H+ [endoplasmic reticulum membrane] + CMP [endoplasmic reticulum membrane] + phosphatidyl-L-serine (1-16:1, 2-16:1) [endoplasmic reticulum membrane]
   Genes: CHO1 [C5DLM8_LACTC]

29. PS synthase (1-18:0, 2-16:1), ER membrane (No1) (r_2448No1)
   CDP-diacylglycerol (1-18:0, 2-16:1) [endoplasmic reticulum membrane] + L-serine [endoplasmic reticulum membrane] + 8.547e-07 prot_C5DLM8 [cytoplasm] => H+ [endoplasmic reticulum membrane] + CMP [endoplasmic reticulum membrane] + phosphatidyl-L-serine (1-18:0, 2-16:1) [endoplasmic reticulum membrane]
   Genes: CHO1 [C5DLM8_LACTC]

30. PS synthase (1-18:1, 2-16:1), ER membrane (No1) (r_2449No1)
   CDP-diacylglycerol (1-18:1, 2-16:1) [endoplasmic reticulum membrane] + L-serine [endoplasmic reticulum membrane] + 8.547e-07 prot_C5DLM8 [cytoplasm] => H+ [endoplasmic reticulum membrane] + CMP [endoplasmic reticulum membrane] + phosphatidyl-L-serine (1-18:1, 2-16:1) [endoplasmic reticulum membrane]
   Genes: CHO1 [C5DLM8_LACTC]

31. PS synthase (1-16:0, 2-18:1), ER membrane (No1) (r_2450No1)
   CDP-diacylglycerol (1-16:0, 2-18:1) [endoplasmic reticulum membrane] + L-serine [endoplasmic reticulum membrane] + 8.547e-07 prot_C5DLM8 [cytoplasm] => H+ [endoplasmic reticulum membrane] + CMP [endoplasmic reticulum membrane] + phosphatidyl-L-serine (1-16:0, 2-18:1) [endoplasmic reticulum membrane]
   Genes: CHO1 [C5DLM8_LACTC]

32. PS synthase (1-16:1, 2-18:1), ER membrane (No1) (r_2451No1)
   CDP-diacylglycerol (1-16:1, 2-18:1) [endoplasmic reticulum membrane] + L-serine [endoplasmic reticulum membrane] + 8.547e-07 prot_C5DLM8 [cytoplasm] => H+ [endoplasmic reticulum membrane] + CMP [endoplasmic reticulum membrane] + phosphatidyl-L-serine (1-16:1, 2-18:1) [endoplasmic reticulum membrane]
   Genes: CHO1 [C5DLM8_LACTC]

33. PS synthase (1-18:0, 2-18:1), ER membrane (No1) (r_2452No1)
   CDP-diacylglycerol (1-18:0, 2-18:1) [endoplasmic reticulum membrane] + L-serine [endoplasmic reticulum membrane] + 8.547e-07 prot_C5DLM8 [cytoplasm] => H+ [endoplasmic reticulum membrane] + CMP [endoplasmic reticulum membrane] + phosphatidyl-L-serine (1-18:0, 2-18:1) [endoplasmic reticulum membrane]
   Genes: CHO1 [C5DLM8_LACTC]

34. PS synthase (1-18:1, 2-18:1), ER membrane (No1) (r_2453No1)
   CDP-diacylglycerol (1-18:1, 2-18:1) [endoplasmic reticulum membrane] + L-serine [endoplasmic reticulum membrane] + 8.547e-07 prot_C5DLM8 [cytoplasm] => H+ [endoplasmic reticulum membrane] + CMP [endoplasmic reticulum membrane] + phosphatidyl-L-serine (1-18:1, 2-18:1) [endoplasmic reticulum membrane]
   Genes: CHO1 [C5DLM8_LACTC]

35. phosphoserine phosphatase (L-serine) (r_0917), EC 3.1.3.3
   3-phospho-serine + H2O => L-serine + phosphate  (cytoplasm)
   Genes: SER2 [C5DC98_LACTC]

36. 5-aminolevulinate synthase (No1) (r_0081No1)
   H+ [mitochondrion] + L-glycine [mitochondrion] + succinyl-CoA [mitochondrion] + 0.00042215 prot_C5DI86 [cytoplasm] => 5-aminolevulinate [mitochondrion] + CO2 [mitochondrion] + CoA [mitochondrion]
   Genes: HEM1 [C5DI86_LACTC]

37. diphosphoglyceromutase (No1) (r_0356No1)
   1,3-bisphospho-D-glycerate + 5.2411e-07 prot_C5DMB1 => 2,3-bisphospho-D-glyceric acid + H+  (cytoplasm)
   Genes: GPM1 [C5DMB1_LACTC]

38. diphosphoglyceromutase (reversible) (No1) (r_0356_REVNo1)
   2,3-bisphospho-D-glyceric acid + H+ + 5.2411e-07 prot_C5DMB1 => 1,3-bisphospho-D-glycerate  (cytoplasm)
   Genes: GPM1 [C5DMB1_LACTC]

39. glycine cleavage system (No1) (r_0501No1)
   L-glycine [mitochondrion] + NAD [mitochondrion] + THF [mitochondrion] + 3.0899e-07 prot_C5DBI9 [cytoplasm] + 3.0899e-07 prot_C5DEC3 [cytoplasm] + 3.0899e-07 prot_C5DFY8 [cytoplasm] + 3.0899e-07 prot_C5E278 [cytoplasm] => 5,10-methylenetetrahydrofolate [mitochondrion] + ammonium [mitochondrion] + CO2 [mitochondrion] + NADH [mitochondrion]
   Genes: GCV3 [C5DFY8_LACTC] and GCV1 [C5DEC3_LACTC] and LPD1 [C5DBI9_LACTC] and GCV2 [C5E278_LACTC]

40. glycine hydroxymethyltransferase (reversible) (No1) (r_0503_REVNo1)
   5,10-methylenetetrahydrofolate [mitochondrion] + H2O [mitochondrion] + L-glycine [mitochondrion] + 1.7581e-05 prot_C5DNN2 [cytoplasm] => L-serine [mitochondrion] + THF [mitochondrion]
   Genes: SHM1 [C5DNN2_LACTC]

41. glycine hydroxymethyltransferase (No1) (r_0503No1)
   L-serine [mitochondrion] + THF [mitochondrion] + 1.8519e-05 prot_C5DNN2 [cytoplasm] => 5,10-methylenetetrahydrofolate [mitochondrion] + H2O [mitochondrion] + L-glycine [mitochondrion]
   Genes: SHM1 [C5DNN2_LACTC]

42. glycine-cleavage complex (lipoamide) (No1) (r_0504No1)
   H+ [mitochondrion] + L-glycine [mitochondrion] + lipoamide [mitochondrion] + 4.2801e-07 prot_C5DBI9 [cytoplasm] + 4.2801e-07 prot_C5DEC3 [cytoplasm] + 4.2801e-07 prot_C5DFY8 [cytoplasm] + 4.2801e-07 prot_C5E278 [cytoplasm] => CO2 [mitochondrion] + S(8)-aminomethyldihydrolipoamide [mitochondrion]
   Genes: GCV3 [C5DFY8_LACTC] and GCV1 [C5DEC3_LACTC] and LPD1 [C5DBI9_LACTC] and GCV2 [C5E278_LACTC]

43. glycine-cleavage system (lipoamide) (No1) (r_0509No1)
   S(8)-aminomethyldihydrolipoamide [mitochondrion] + THF [mitochondrion] + 3.0899e-07 prot_C5DBI9 [cytoplasm] + 3.0899e-07 prot_C5DEC3 [cytoplasm] + 3.0899e-07 prot_C5DFY8 [cytoplasm] + 3.0899e-07 prot_C5E278 [cytoplasm] => 5,10-methylenetetrahydrofolate [mitochondrion] + ammonium [mitochondrion] + dihydrolipoamide [mitochondrion]
   Genes: GCV3 [C5DFY8_LACTC] and GCV1 [C5DEC3_LACTC] and LPD1 [C5DBI9_LACTC] and GCV2 [C5E278_LACTC]

44. glycine-cleavage complex (lipoamide) (arm) (arm_r_0505)
   dihydrolipoamide + NAD => pmet_r_0505  (mitochondrion)
   Genes: (GCV3 [C5DFY8_LACTC] and GCV1 [C5DEC3_LACTC] and LPD1 [C5DBI9_LACTC] and GCV2 [C5E278_LACTC]) or (KGD2 [C5DMW4_LACTC] and LPD1 [C5DBI9_LACTC] and KGD1 [C5DMI7_LACTC])

45. glycine-cleavage complex (lipoamide) (No1) (r_0505No1)
   3.0899e-07 prot_C5DBI9 [cytoplasm] + 3.0899e-07 prot_C5DEC3 [cytoplasm] + 3.0899e-07 prot_C5DFY8 [cytoplasm] + 3.0899e-07 prot_C5E278 [cytoplasm] + pmet_r_0505 [mitochondrion] => H+ [mitochondrion] + lipoamide [mitochondrion] + NADH [mitochondrion]
   Genes: GCV3 [C5DFY8_LACTC] and GCV1 [C5DEC3_LACTC] and LPD1 [C5DBI9_LACTC] and GCV2 [C5E278_LACTC]

46. oxoglutarate dehydrogenase (lipoamide) (No1) (r_0832No1)
   2-oxoglutarate [mitochondrion] + H+ [mitochondrion] + lipoamide [mitochondrion] + 4.2801e-07 prot_C5DBI9 [cytoplasm] + 4.2801e-07 prot_C5DMI7 [cytoplasm] + 4.2801e-07 prot_C5DMW4 [cytoplasm] => CO2 [mitochondrion] + S(8)-succinyldihydrolipoamide [mitochondrion]
   Genes: KGD2 [C5DMW4_LACTC] and LPD1 [C5DBI9_LACTC] and KGD1 [C5DMI7_LACTC]

47. oxoglutarate dehydrogenase (dihydrolipoamide S-succinyltransferase) (No1) (r_0831No1)
   CoA [mitochondrion] + S(8)-succinyldihydrolipoamide [mitochondrion] + 3.0899e-07 prot_C5DBI9 [cytoplasm] + 3.0899e-07 prot_C5DMI7 [cytoplasm] + 3.0899e-07 prot_C5DMW4 [cytoplasm] => dihydrolipoamide [mitochondrion] + succinyl-CoA [mitochondrion]
   Genes: KGD2 [C5DMW4_LACTC] and LPD1 [C5DBI9_LACTC] and KGD1 [C5DMI7_LACTC]

48. glycine-cleavage complex (lipoamide) (No2) (r_0505No2)
   3.0899e-07 prot_C5DBI9 [cytoplasm] + pmet_r_0505 [mitochondrion] + 3.0899e-07 prot_C5DMI7 [cytoplasm] + 3.0899e-07 prot_C5DMW4 [cytoplasm] => H+ [mitochondrion] + lipoamide [mitochondrion] + NADH [mitochondrion]
   Genes: KGD2 [C5DMW4_LACTC] and LPD1 [C5DBI9_LACTC] and KGD1 [C5DMI7_LACTC]

49. glycine-cleavage complex (lipoylprotein) (No1) (r_0506No1)
   H+ [mitochondrion] + L-glycine [mitochondrion] + lipoylprotein [mitochondrion] + 3.0899e-07 prot_C5DBI9 [cytoplasm] + 3.0899e-07 prot_C5DEC3 [cytoplasm] + 3.0899e-07 prot_C5DFY8 [cytoplasm] + 3.0899e-07 prot_C5E278 [cytoplasm] => CO2 [mitochondrion] + S(8)-aminomethyldihydrolipoylprotein [mitochondrion]
   Genes: GCV3 [C5DFY8_LACTC] and GCV1 [C5DEC3_LACTC] and LPD1 [C5DBI9_LACTC] and GCV2 [C5E278_LACTC]

50. glycine-cleavage complex (lipoylprotein) (No1) (r_0507No1)
   S(8)-aminomethyldihydrolipoylprotein [mitochondrion] + THF [mitochondrion] + 3.0899e-07 prot_C5DBI9 [cytoplasm] + 3.0899e-07 prot_C5DEC3 [cytoplasm] + 3.0899e-07 prot_C5DFY8 [cytoplasm] + 3.0899e-07 prot_C5E278 [cytoplasm] => 5,10-methylenetetrahydrofolate [mitochondrion] + ammonium [mitochondrion] + dihydrolipoylprotein [mitochondrion]
   Genes: GCV3 [C5DFY8_LACTC] and GCV1 [C5DEC3_LACTC] and LPD1 [C5DBI9_LACTC] and GCV2 [C5E278_LACTC]

51. glycine-cleavage complex (lipoylprotein) (No1) (r_0508No1)
   dihydrolipoylprotein [mitochondrion] + NAD [mitochondrion] + 3.0899e-07 prot_C5DBI9 [cytoplasm] + 3.0899e-07 prot_C5DEC3 [cytoplasm] + 3.0899e-07 prot_C5DFY8 [cytoplasm] + 3.0899e-07 prot_C5E278 [cytoplasm] => H+ [mitochondrion] + lipoylprotein [mitochondrion] + NADH [mitochondrion]
   Genes: GCV3 [C5DFY8_LACTC] and GCV1 [C5DEC3_LACTC] and LPD1 [C5DBI9_LACTC] and GCV2 [C5E278_LACTC]

52. phosphoglycerate dehydrogenase (No1) (r_0891No1)
   3-phosphonato-D-glycerate(3-) + NAD + 8.9318e-07 prot_C5DBS7 => 3-phospho-hydroxypyruvate + H+ + NADH  (cytoplasm)
   Genes: SER33 [C5DBS7_LACTC]

53. phosphoserine transaminase (No1) (r_0918No1)
   3-phospho-hydroxypyruvate + L-glutamate + 0.00011156 prot_C5DN86 => 2-oxoglutarate + 3-phospho-serine  (cytoplasm)
   Genes: SER1 [C5DN86_LACTC]

54. phosphoglycerate mutase (arm) (arm_r_0893)
   3-phosphonato-D-glycerate(3-) => pmet_r_0893  (cytoplasm)
   Genes: YOR283W [C5DF76_LACTC] or GPM1 [C5DMB1_LACTC]

55. phosphoglycerate mutase (No1) (r_0893No1)
   pmet_r_0893 + 5.2411e-07 prot_C5DF76 => 2-phospho-D-glyceric acid  (cytoplasm)
   Genes: YOR283W [C5DF76_LACTC]

56. phosphoglycerate mutase (reversible) (arm) (arm_r_0893_REV)
   2-phospho-D-glyceric acid => pmet_r_0893_REV  (cytoplasm)
   Genes: YOR283W [C5DF76_LACTC] or GPM1 [C5DMB1_LACTC]

57. phosphoglycerate mutase (reversible) (No1) (r_0893_REVNo1)
   5.2411e-07 prot_C5DF76 + pmet_r_0893_REV => 3-phosphonato-D-glycerate(3-)  (cytoplasm)
   Genes: YOR283W [C5DF76_LACTC]

58. phosphoglycerate mutase (reversible) (No2) (r_0893_REVNo2)
   5.2411e-07 prot_C5DMB1 + pmet_r_0893_REV => 3-phosphonato-D-glycerate(3-)  (cytoplasm)
   Genes: GPM1 [C5DMB1_LACTC]

59. phosphoglycerate mutase (No2) (r_0893No2)
   5.2411e-07 prot_C5DMB1 + pmet_r_0893 => 2-phospho-D-glyceric acid  (cytoplasm)
   Genes: GPM1 [C5DMB1_LACTC]